A KEGG organism pathway
Organism: Candidatus Phytoplasma mali (Prokaryotes > Bacteria > Mycoplasmatota > Phytoplasma)
Genes are placed on KEGG's reference pathway by orthology. The organism may not use every step.
Only part of this genome's gene assignments is listed here.

Reactions:
1-Acyl-sn-glycerol 3-phosphate => Phosphatidate. Phosphatidate + CoA <=> 1-Acyl-sn-glycerol 3-phosphate + Acyl-CoA (R02241, EC 2.3.1.51). Catalysed by 1-acyl-sn-glycerol-3-phosphate acyltransferase: plsC (ATP_00322).
Acyl phosphate + sn-Glycerol 3-phosphate => 1-Acyl-sn-glycerol 3-phosphate. Acyl phosphate + sn-Glycerol 3-phosphate <=> 1-Acyl-sn-glycerol 3-phosphate + Orthophosphate (R12241, EC 2.3.1.275). Catalysed by acyl phosphate:glycerol-3-phosphate acyltransferase: plsY (ATP_00173).
1,2-Diacyl-sn-glycerol => 1,2-Diacyl-3-alpha-D-glucosyl-sn-glycerol. UDP-glucose + 1,2-Diacyl-sn-glycerol <=> UDP + 1,2-Diacyl-3-alpha-D-glucosyl-sn-glycerol (R10850, EC 2.4.1.337). Catalysed by 1,2-diacylglycerol 3-alpha-glucosyltransferase: rfaG (ATP_00083).
Acyl-[acyl-carrier protein] => Acyl phosphate. Acyl-[acyl-carrier protein] + Orthophosphate <=> Acyl phosphate + Acyl-carrier protein (R12240, EC 2.3.1.274). Catalysed by phosphate acyltransferase: plsX (ATP_00053).

This pathway is Glycerolipid metabolism - Candidatus Phytoplasma mali.
KEGG pathway pml00561
Class: Metabolism > Lipid metabolism
